N(7)-methylguanine-tRNA biosynthesis in Daphnia barbata

Class: tRNA modification. Proteins placed by automatic annotation (unreviewed entries).

Member: tRNA (guanine(46)-N(7))-methyltransferase (EC 2.1.1.33). Genes: EOG090X0BSB (A0A4Y7M404)
  guanosine(46) in tRNA + S-adenosyl-L-methionine = N(7)-methylguanosine(46) in tRNA + S-adenosyl-L-homocysteine [RHEA:42708]
